Organism: Mus musculus (translated from human by orthology)
Evidence: text mining, prediction, high-throughput screens or automatic expansion of pathway diagrams; not curated as such by hand

Text-mined or predicted regulation:
Transcription factors without a cited paper, each regulates transcription of [this gene product]: Cebpa, E2f1, E2f4, Gata3, Hnf4a, Sox2, Tfap2c [PAZAR, DoRothEA confidence D]; Usf1, Usf2 [ENCODE-proximal]

Target: Shpk
Identifier: Q9D5J6
Protein name: Sedoheptulokinase